A KEGG organism pathway
Organism: Acinetobacter tandoii (Prokaryotes > Bacteria > other Gammaproteobacteria > Acinetobacter)
The steps and any description are KEGG's general ones. This genome's genes are matched to them by orthology.

Genes
- FM020_16570: D-alanine--D-alanine ligase [K01921; EC 6.3.2.4]
- alr (FM020_02460): alanine racemase [K01775; EC 5.1.1.1]
- alr (FM020_06910): alanine racemase [K01775; EC 5.1.1.1]
- murF (FM020_00520): UDP-N-acetylmuramoyl-tripeptide--D-alanyl-D-alanine ligase [K01929; EC 6.3.2.10]
- FM020_00525: phospho-N-acetylmuramoyl-pentapeptide-transferase [K01000; EC 2.7.8.13]
- murG (FM020_16560): undecaprenyldiphospho-muramoylpentapeptide beta-N-acetylglucosaminyltransferase [K02563; EC 2.4.1.227]
- FM020_01230: vancomycin resistance protein [K18346]

This pathway is Vancomycin resistance - Acinetobacter tandoii.
KEGG pathway atn01502
Class: Human Diseases > Drug resistance: antimicrobial

Vancomycin (VCM) is a glycopeptide antibiotic agent that inhibits the synthesis of peptidolgycan in the production of bacterial cell walls. It is active in most Gram-positive bacteria and acts by binding to the D-Ala-D-Ala C-terminus of pentapeptide, thus blocking the addition of subunits to the peptidoglycan backbone. The resistance to VCM was first described among enterococci in the late 1980s in Europe. Subsequently, vancomycin-resistant enteococci (VRE) have been observed in many countries. The genes encoding resistance are carried on plasmids that can tranfer themselves from cell to cell and on tranponsons that can jump from plamids to the chromosome. Up to now, at least six resistance operon types are characterized, namely VanA, VanB, VanC, VanD, VanE and VanG. The VanA and VanB operons are detected on plasmids or in the chromosome, whereas the rest are found in the chromosome. In addition, Streptomyces, which is non-pathogenic, non-glycopeptide-producing actinomycete, also shows high-level resistance to VCM. In Streptomyces, novel genes (vanK and vanJ) are characterized with no counterparts found in the resistance clusters of pathogenic bacteria. The expression of vancomycin resistance pathway is induced by the VanS-VanR two component system, and D-Ala-D-Lac or D-Ala-D-Ser dipsipeptides are formed in place of D-Ala-D-Ala dipeptide. Thus, VCM cannot bind to pentadepsipeptide[D-Lac] or pentadepsipeptide[D-Ser]. The D-Ala-D-Lac variation shows high levels of resistance to VCM, especially in VanA type, wheras the D-Ala-D-Ser variation shows low levels of resistance. The modified pepidoglycan can interact with cross-linking enzymes (PBPs), thus cell wall is successfully formed.
